# Predicted complex PABPC4L-PAIP2B
Organism: Homo sapiens
Complex Portal accession: CPX-25687

Components:
1. PABPC4L (Polyadenylate-binding protein 4-like, UniProt P0CB38)
2. PAIP2B (Polyadenylate-binding protein-interacting protein 2B, UniProt Q9ULR5)

hu.MAP: huMAP3_05104.1
Evidence: machine learning method evidence used in automatic assertion (ECO:0008004)